# Two-component system - Tannerella serpentiformis
KEGG pathway toh02020
Organism: Tannerella serpentiformis (Prokaryotes > Bacteria > Bacteroidota > Tannerella)
Derived from the reference map by orthology, which does not show that the pathway is active here.
Only part of this genome's gene assignments is listed here.
Class: Environmental Information Processing > Signal transduction

Two-component signal transduction systems enable bacteria to sense, respond, and adapt to changes in their environment or in their intracellular state. Each two-component system consists of a sensor protein-histidine kinase (HK) and a response regulator (RR). In the prototypical two-component pathway, the sensor HK phosphorylates its own conserved His residue in response to a signal(s) in the environment. Subsequently, the phosphoryl group of HK is transferred onto a specific Asp residue on the RR. The activated RR can then effect changes in cellular physiology, often by regulating gene expression. Two-component pathways thus often enable cells to sense and respond to stimuli by inducing changes in transcription.

## Genes
* BCB71_10890: alkaline phosphatase [K01077; EC 3.1.3.1]
* BCB71_04995: glycosyl hydrolase family 5 [K01179; EC 3.2.1.4]
* rpoN (BCB71_11575): RNA polymerase sigma-54 factor [K03092]
* BCB71_06945: peptidase M15 [K08641; EC 3.4.13.22]
* BCB71_09915: two-component system, sporulation sensor kinase D [K13532; EC 2.7.13.3]
